MapMan bin: Cytoskeleton organisation > nuclear dynamics > nuclear shape determination > lamin-like protein (CRWN)
Species: Saccharum spontaneum
Database: MapMan bin assignment (PLAZA 5.0)
Identifier: 20.4.3.1
Parent bin: Cytoskeleton organisation > nuclear dynamics > nuclear shape determination

Genes assigned to this bin (7):
- Sspon.03G0005640-4D
- Sspon.03G0005640-3C
- Sspon.04G0005180-4D
- Sspon.04G0005180-3C
- Sspon.04G0005180-2B
- Sspon.03G0005640-2B
- Sspon.04G0005180-1A
